Type III secretion system in Salinimicrobium tongyeongense HN-2-9-2

Genome GCF_026109735.1 (Bacteroidota); 1 of 37 orthologous groups present.

- MltE, Lytic murein transglycosylase or regulatory protein (may contain LysM/invasin domain), includes type III secretion system proteins IagB/IpgF/YsaH (COG0741): JRG66_RS07255 (WP_265165248.1, 524 aa), JRG66_RS11240 (WP_265162862.1, 307 aa)
Not found in this genome: FlgN (COG3418), LcrH (COG6021), LcrQ (COG6030), SctA (COG6009), SctB (COG6010), SctD (COG6011), SctE (COG5613), SctF (COG6012), SctG (COG3126), SctI (COG6013), SctJ (COG4669), SctK (COG6014), SctL (COG1317), SctN (COG1157), SctO (COG6015), SctP (COG6016), SctQ (COG1886), SctR (COG4790), SctS (COG4794), SctT (COG4791), SctU (COG4792), SctV (COG4789), SctW (COG6017), SycN (COG6023), TyeA (COG6024), YlqH (COG2257), YopE (COG6025), YopH (COG5599), YopM (COG4886), YopP (COG6026), YopR (COG6028), YopT (COG6029), YscB (COG6020), YscE (COG6019), YscG (COG6018), YscX (COG6022)
